Organism: Trichormus variabilis SAG 1403-4b. Proteins placed by automatic annotation (unreviewed entries).

Member: glycine hydroxymethyltransferase (EC 2.1.2.1). Genes: glyA (DSM107003_08120, A0A433UY80)
  (6R)-5,10-methylene-5,6,7,8-tetrahydrofolate + glycine + H2O = (6S)-5,6,7,8-tetrahydrofolate + L-serine [RHEA:15481]
Member: methylenetetrahydrofolate reductase (NADH) (EC 1.5.1.54); methylenetetrahydrofolate reductase [NAD(P)H] (EC 1.5.1.20). Genes: DSM107003_42150 (A0A3S1C1S4)
  (6S)-5-methyl-5,6,7,8-tetrahydrofolate + NAD(+) = (6R)-5,10-methylene-5,6,7,8-tetrahydrofolate + NADH + H(+) [RHEA:19821]
Member: methenyltetrahydrofolate cyclohydrolase (EC 3.5.4.9); methylenetetrahydrofolate dehydrogenase (NADP(+)) (EC 1.5.1.5). Genes: folD (DSM107003_42370, A0A433UIR3)
  (6R)-5,10-methenyltetrahydrofolate + H2O = (6R)-10-formyltetrahydrofolate + H(+) [RHEA:23700]
  (6R)-5,10-methylene-5,6,7,8-tetrahydrofolate + NADP(+) = (6R)-5,10-methenyltetrahydrofolate + NADPH [RHEA:22812]

Pathway: tetrahydrofolate interconversion (one-carbon metabolism) in Trichormus variabilis SAG 1403-4b.
